Target: Thoc1
Organism: Rattus norvegicus (translated from human by orthology)
Identifier: F7FH27

Regulation collected from pathway and interaction resources:
1. Signalling regulators without a cited paper, each activates Thoc1: Frk [Wang]
2. A0A0G2JSI8 regulates transcription of Thoc1 [HTRIdb; PMID 20610535]
3. Rela induces transcription of Thoc1 [ExTRI, IntAct, JASPAR, DoRothEA confidence C; PMID 22952718]
4. Binding partners, no direction known: A0A8I5ZVV2 [HINT, IntAct, Lit-BM-17, SPIKE; PMID 19059247, 19165146, 23299939, 26496610, 33191911, 33961781, 37020021, 22365833, 15998806]; A0A8I6A7F7 [HuRI, IntAct; PMID 25416956, 31515488, 32296183]; A0A8I6GLQ0 [HuRI, IntAct; PMID 25416956, 31515488, 32296183]; Rb1 [HPRD, Lit-BM-17, SPIKE; PMID 7525595, 16189514]; Thoc3 [HINT, SPIKE; PMID 26496610, 33961781, 16189514]